L-lysine biosynthesis via DAP pathway in Bacillus velezensis FZB42

Class: Amino-acid biosynthesis. Proteins placed by automatic annotation (unreviewed entries).

Sub-pathway: (S)-tetrahydrodipicolinate from L-aspartate
Step 1 of 4: aspartate kinase (EC 2.7.2.4). Genes: RBAM_004040 (A7Z1C7), dapG (RBAM_016600, A7Z4U7), RBAM_025540 (A7Z7D6)
  L-aspartate + ATP = 4-phospho-L-aspartate + ADP [RHEA:23776]
Step 2 of 4: aspartate-semialdehyde dehydrogenase (EC 1.2.1.11). Genes: asd (RBAM_016590, A7Z4U6)
  L-aspartate 4-semialdehyde + phosphate + NADP(+) = 4-phospho-L-aspartate + NADPH + H(+) [RHEA:24284]

Sub-pathway: L-lysine from DL-2,6-diaminopimelate
Step 1 of 1: diaminopimelate decarboxylase (EC 4.1.1.20). Genes: lysA (RBAM_021480, A7Z683)
  meso-2,6-diaminopimelate + H(+) = L-lysine + CO2 [RHEA:15101]
